One subsystem of AGORA2 Propionibacterium sp HGH0353, a genome-scale metabolic model of Propionibacterium sp HGH0353, version 2.01: 4 reactions and 6 genes.
Reactions are grouped by the subsystem they have in other AGORA2 strains.

1. UTP-Glucose-1-Phosphate Uridylyltransferase, EC 2.7.7.9
   D-Glucose 1-phosphate + H+ + UTP <-> Diphosphate + UDPglucose  (cytoplasm)
   Genes: HMPREF1485_RS08155

2. UDPglucose 4-Epimerase, EC 5.1.3.2
   UDPglucose <-> UDP-D-galactose(2-)  (cytoplasm)
   Genes: HMPREF1485_RS06725 or HMPREF1485_RS05945

3. b-galactosidase, EC 3.2.1.23
   H2O + Lactose -> D-Galactose + D-glucose  (cytoplasm)
   Genes: HMPREF1485_RS01705

4. Galactokinase, EC 2.7.1.6
   ATP + D-Galactose -> ADP + D-galactopyranose 1-phosphate + H+  (cytoplasm)
   Genes: HMPREF1485_RS04640 or HMPREF1485_RS05150

Subsystem: Galactose metabolism